Organism: Oceanospirillum sediminis. Proteins placed by automatic annotation (unreviewed entries).

Member: 6-carboxytetrahydropterin synthase (EC 4.1.2.50). Genes: H4O21_21085 (A0A839IVY1), H4O21_24880 (A0A839IWR8)
  7,8-dihydroneopterin 3'-triphosphate + H2O = 6-carboxy-5,6,7,8-tetrahydropterin + triphosphate + acetaldehyde + 2 H(+) [RHEA:27966]
Member: 7-carboxy-7-deazaguanine synthase (EC 4.3.99.3). Genes: queE (H4O21_18220, A0A839IVA8)
  6-carboxy-5,6,7,8-tetrahydropterin + H(+) = 7-carboxy-7-carbaguanine + NH4(+) [RHEA:27974]
Member: 7-cyano-7-deazaguanine synthase (EC 6.3.4.20). Genes: queC (H4O21_18225, A0A839ITB0)
  7-carboxy-7-carbaguanine + NH4(+) + 2 ATP = 7-cyano-7-carbaguanine + 2 AMP + 2 diphosphate + 2 H(+) [RHEA:27982]

Pathway: 7-cyano-7-deazaguanine biosynthesis (purine metabolism) in Oceanospirillum sediminis.
